Organism: Aegilops tauschii
Source: MapMan bin assignment (PLAZA 5.0)

Genes assigned to this bin (2):
- AET4Gv20755100
- AET2Gv20883500

MapMan bin: Secondary metabolism > terpenoids > carotenoid biosynthesis > xanthophylls > carotenoid hydroxylase activities > carotenoid beta-ring hydroxylase (BCH)
Identifier: 9.1.6.2.1.1
Parent bin: Secondary metabolism > terpenoids > carotenoid biosynthesis > xanthophylls > carotenoid hydroxylase activities
